Fatty acid synthesis in Reyranella soli NBRC 108950 (part 1 of 5)
Subsystem of AGORA2 Reyranella soli NBRC 108950, a genome-scale metabolic model of Reyranella soli NBRC 108950, version 2.01. It holds 152 reactions and 164 genes.

1. 2-methylpropionyl-ACPmalonyl-[acyl-carrier-protein] C-acyltransferase (decarboxylating), EC 2.3.1.41
   2-methylpropionyl-ACP,isobutyryl-ACP + H+ + Malonyl-[acyl-carrier protein] => 4-methyl-3-oxo-pentanoyl-ACP + acyl carrier protein + CO2  (cytosol)
   Genes: Reyranella_soli_NBRC_108950__.RAST.CDS.968 and Reyranella_soli_NBRC_108950__.RAST.CDS.4604
   MetaNetX MNXR47568

2. 4-methyl-3-oxo-pentanoyl-ACPNADP+ oxidoreductase, EC 1.1.1.100
   4-methyl-3-oxo-pentanoyl-ACP + H+ + NADPH <=> 4-methyl-3-hydroxy-pentanoyl-ACP + NADP+  (cytosol)
   Genes: Reyranella_soli_NBRC_108950__.RAST.CDS.3930 or Reyranella_soli_NBRC_108950__.RAST.CDS.8293 or Reyranella_soli_NBRC_108950__.RAST.CDS.6787 or Reyranella_soli_NBRC_108950__.RAST.CDS.5488 or Reyranella_soli_NBRC_108950__.RAST.CDS.716 or Reyranella_soli_NBRC_108950__.RAST.CDS.7300 or Reyranella_soli_NBRC_108950__.RAST.CDS.8728 or Reyranella_soli_NBRC_108950__.RAST.CDS.9674 or Reyranella_soli_NBRC_108950__.RAST.CDS.4242 or Reyranella_soli_NBRC_108950__.RAST.CDS.256 or Reyranella_soli_NBRC_108950__.RAST.CDS.3468 or Reyranella_soli_NBRC_108950__.RAST.CDS.1057 or Reyranella_soli_NBRC_108950__.RAST.CDS.26 or Reyranella_soli_NBRC_108950__.RAST.CDS.9237 or Reyranella_soli_NBRC_108950__.RAST.CDS.682 or Reyranella_soli_NBRC_108950__.RAST.CDS.3665 or Reyranella_soli_NBRC_108950__.RAST.CDS.970 or Reyranella_soli_NBRC_108950__.RAST.CDS.7480 or Reyranella_soli_NBRC_108950__.RAST.CDS.4488 or Reyranella_soli_NBRC_108950__.RAST.CDS.1982 or Reyranella_soli_NBRC_108950__.RAST.CDS.217 or Reyranella_soli_NBRC_108950__.RAST.CDS.1237 or Reyranella_soli_NBRC_108950__.RAST.CDS.6889 or Reyranella_soli_NBRC_108950__.RAST.CDS.1177 or Reyranella_soli_NBRC_108950__.RAST.CDS.4309 or Reyranella_soli_NBRC_108950__.RAST.CDS.2422 or Reyranella_soli_NBRC_108950__.RAST.CDS.3522 or Reyranella_soli_NBRC_108950__.RAST.CDS.1300 or Reyranella_soli_NBRC_108950__.RAST.CDS.4260 or Reyranella_soli_NBRC_108950__.RAST.CDS.3690 or Reyranella_soli_NBRC_108950__.RAST.CDS.38 or Reyranella_soli_NBRC_108950__.RAST.CDS.5748 or Reyranella_soli_NBRC_108950__.RAST.CDS.7625 or Reyranella_soli_NBRC_108950__.RAST.CDS.1767 or Reyranella_soli_NBRC_108950__.RAST.CDS.7333 or Reyranella_soli_NBRC_108950__.RAST.CDS.3681 or Reyranella_soli_NBRC_108950__.RAST.CDS.8562 or Reyranella_soli_NBRC_108950__.RAST.CDS.5591 or Reyranella_soli_NBRC_108950__.RAST.CDS.4197 or Reyranella_soli_NBRC_108950__.RAST.CDS.7965 or Reyranella_soli_NBRC_108950__.RAST.CDS.7624 or Reyranella_soli_NBRC_108950__.RAST.CDS.5203 or Reyranella_soli_NBRC_108950__.RAST.CDS.4736 or Reyranella_soli_NBRC_108950__.RAST.CDS.2591 or Reyranella_soli_NBRC_108950__.RAST.CDS.6655 or Reyranella_soli_NBRC_108950__.RAST.CDS.2141 or Reyranella_soli_NBRC_108950__.RAST.CDS.455 or Reyranella_soli_NBRC_108950__.RAST.CDS.7955 or Reyranella_soli_NBRC_108950__.RAST.CDS.1656 or Reyranella_soli_NBRC_108950__.RAST.CDS.3469 or Reyranella_soli_NBRC_108950__.RAST.CDS.5301 or Reyranella_soli_NBRC_108950__.RAST.CDS.1997 or Reyranella_soli_NBRC_108950__.RAST.CDS.5877 or Reyranella_soli_NBRC_108950__.RAST.CDS.8361 or Reyranella_soli_NBRC_108950__.RAST.CDS.7742 or Reyranella_soli_NBRC_108950__.RAST.CDS.1759 or Reyranella_soli_NBRC_108950__.RAST.CDS.9641 or Reyranella_soli_NBRC_108950__.RAST.CDS.4745 or Reyranella_soli_NBRC_108950__.RAST.CDS.8360 or Reyranella_soli_NBRC_108950__.RAST.CDS.2195 or Reyranella_soli_NBRC_108950__.RAST.CDS.1097 or Reyranella_soli_NBRC_108950__.RAST.CDS.7795 or Reyranella_soli_NBRC_108950__.RAST.CDS.5873 or Reyranella_soli_NBRC_108950__.RAST.CDS.1949 or Reyranella_soli_NBRC_108950__.RAST.CDS.8963 or Reyranella_soli_NBRC_108950__.RAST.CDS.6713 or Reyranella_soli_NBRC_108950__.RAST.CDS.1123 or Reyranella_soli_NBRC_108950__.RAST.CDS.385 or Reyranella_soli_NBRC_108950__.RAST.CDS.6359 or Reyranella_soli_NBRC_108950__.RAST.CDS.5874 or Reyranella_soli_NBRC_108950__.RAST.CDS.1059 or Reyranella_soli_NBRC_108950__.RAST.CDS.5703 or Reyranella_soli_NBRC_108950__.RAST.CDS.5490
   MetaNetX MNXR27684

3. [Acyl-carrier-protein] acetyltransferase
   CoA + Dodecanoyl-ACP (n-C12:0ACP) <=> acyl carrier protein + Dodecanoyl-CoA (n-C12:0CoA)  (cytosol)
   MetaNetX MNXR67844

4. 3-methylbutanoyl-ACPmalonyl-[acyl-carrier-protein] C-acyltransferase (decarboxylating), EC 2.3.1.41
   3-methylbutanoyl-ACP,isovaleryl-ACP + H+ + Malonyl-[acyl-carrier protein] => 5-methyl-3-oxo-hexanoyl-ACP + acyl carrier protein + CO2  (cytosol)
   Genes: Reyranella_soli_NBRC_108950__.RAST.CDS.4604 and Reyranella_soli_NBRC_108950__.RAST.CDS.968
   MetaNetX MNXR47561

5. 5-methyl-3-oxo-hexanoyl-ACPNADP+ oxidoreductase, EC 1.1.1.100
   5-methyl-3-oxo-hexanoyl-ACP + H+ + NADPH <=> 5-methyl-3-hydroxy-hexanoyl-ACP + NADP+  (cytosol)
   Genes: Reyranella_soli_NBRC_108950__.RAST.CDS.3930 or Reyranella_soli_NBRC_108950__.RAST.CDS.8293 or Reyranella_soli_NBRC_108950__.RAST.CDS.6787 or Reyranella_soli_NBRC_108950__.RAST.CDS.5488 or Reyranella_soli_NBRC_108950__.RAST.CDS.7300 or Reyranella_soli_NBRC_108950__.RAST.CDS.716 or Reyranella_soli_NBRC_108950__.RAST.CDS.8728 or Reyranella_soli_NBRC_108950__.RAST.CDS.9674 or Reyranella_soli_NBRC_108950__.RAST.CDS.256 or Reyranella_soli_NBRC_108950__.RAST.CDS.4242 or Reyranella_soli_NBRC_108950__.RAST.CDS.3468 or Reyranella_soli_NBRC_108950__.RAST.CDS.1057 or Reyranella_soli_NBRC_108950__.RAST.CDS.26 or Reyranella_soli_NBRC_108950__.RAST.CDS.9237 or Reyranella_soli_NBRC_108950__.RAST.CDS.682 or Reyranella_soli_NBRC_108950__.RAST.CDS.3665 or Reyranella_soli_NBRC_108950__.RAST.CDS.970 or Reyranella_soli_NBRC_108950__.RAST.CDS.7480 or Reyranella_soli_NBRC_108950__.RAST.CDS.4488 or Reyranella_soli_NBRC_108950__.RAST.CDS.1982 or Reyranella_soli_NBRC_108950__.RAST.CDS.217 or Reyranella_soli_NBRC_108950__.RAST.CDS.6889 or Reyranella_soli_NBRC_108950__.RAST.CDS.1237 or Reyranella_soli_NBRC_108950__.RAST.CDS.1177 or Reyranella_soli_NBRC_108950__.RAST.CDS.4309 or Reyranella_soli_NBRC_108950__.RAST.CDS.3522 or Reyranella_soli_NBRC_108950__.RAST.CDS.2422 or Reyranella_soli_NBRC_108950__.RAST.CDS.1300 or Reyranella_soli_NBRC_108950__.RAST.CDS.3690 or Reyranella_soli_NBRC_108950__.RAST.CDS.4260 or Reyranella_soli_NBRC_108950__.RAST.CDS.38 or Reyranella_soli_NBRC_108950__.RAST.CDS.5748 or Reyranella_soli_NBRC_108950__.RAST.CDS.7625 or Reyranella_soli_NBRC_108950__.RAST.CDS.1767 or Reyranella_soli_NBRC_108950__.RAST.CDS.7333 or Reyranella_soli_NBRC_108950__.RAST.CDS.3681 or Reyranella_soli_NBRC_108950__.RAST.CDS.8562 or Reyranella_soli_NBRC_108950__.RAST.CDS.4197 or Reyranella_soli_NBRC_108950__.RAST.CDS.5591 or Reyranella_soli_NBRC_108950__.RAST.CDS.7965 or Reyranella_soli_NBRC_108950__.RAST.CDS.7624 or Reyranella_soli_NBRC_108950__.RAST.CDS.5203 or Reyranella_soli_NBRC_108950__.RAST.CDS.4736 or Reyranella_soli_NBRC_108950__.RAST.CDS.2591 or Reyranella_soli_NBRC_108950__.RAST.CDS.6655 or Reyranella_soli_NBRC_108950__.RAST.CDS.2141 or Reyranella_soli_NBRC_108950__.RAST.CDS.455 or Reyranella_soli_NBRC_108950__.RAST.CDS.7955 or Reyranella_soli_NBRC_108950__.RAST.CDS.1656 or Reyranella_soli_NBRC_108950__.RAST.CDS.5301 or Reyranella_soli_NBRC_108950__.RAST.CDS.3469 or Reyranella_soli_NBRC_108950__.RAST.CDS.5877 or Reyranella_soli_NBRC_108950__.RAST.CDS.1997 or Reyranella_soli_NBRC_108950__.RAST.CDS.8361 or Reyranella_soli_NBRC_108950__.RAST.CDS.7742 or Reyranella_soli_NBRC_108950__.RAST.CDS.1759 or Reyranella_soli_NBRC_108950__.RAST.CDS.9641 or Reyranella_soli_NBRC_108950__.RAST.CDS.4745 or Reyranella_soli_NBRC_108950__.RAST.CDS.8360 or Reyranella_soli_NBRC_108950__.RAST.CDS.2195 or Reyranella_soli_NBRC_108950__.RAST.CDS.1097 or Reyranella_soli_NBRC_108950__.RAST.CDS.7795 or Reyranella_soli_NBRC_108950__.RAST.CDS.5873 or Reyranella_soli_NBRC_108950__.RAST.CDS.1949 or Reyranella_soli_NBRC_108950__.RAST.CDS.8963 or Reyranella_soli_NBRC_108950__.RAST.CDS.6713 or Reyranella_soli_NBRC_108950__.RAST.CDS.1123 or Reyranella_soli_NBRC_108950__.RAST.CDS.385 or Reyranella_soli_NBRC_108950__.RAST.CDS.6359 or Reyranella_soli_NBRC_108950__.RAST.CDS.5874 or Reyranella_soli_NBRC_108950__.RAST.CDS.1059 or Reyranella_soli_NBRC_108950__.RAST.CDS.5703 or Reyranella_soli_NBRC_108950__.RAST.CDS.5490
   MetaNetX MNXR27659

6. 5-methyl-3-hydroxy-hexanoyl-ACP hydro-lyase, EC 4.2.1.59
   5-methyl-3-hydroxy-hexanoyl-ACP => 5-methyl-trans-hex-2-enoyl-ACP + H2O  (cytosol)
   MetaNetX MNXR27660

7. 5mthex2eACP[c][e]:nad[c]P+ oxidoreductase (A-specific), EC 1.3.1.10
   5-methyl-trans-hex-2-enoyl-ACP + H+ + NADPH => 5-methyl-hexanoyl-ACP + NADP+  (cytosol)
   Genes: Reyranella_soli_NBRC_108950__.RAST.CDS.3675
   MetaNetX MNXR27661

8. 5-methyl-hexanoyl-ACPmalonyl-[acyl-carrier-protein] C-acyltransferase (decarboxylating), EC 2.3.1.41
   5-methyl-hexanoyl-ACP + H+ + Malonyl-[acyl-carrier protein] => 7-methyl-3-oxo-octanoyl-ACP + acyl carrier protein + CO2  (cytosol)
   Genes: Reyranella_soli_NBRC_108950__.RAST.CDS.968 and Reyranella_soli_NBRC_108950__.RAST.CDS.4604
   MetaNetX MNXR47562

9. 7-methyl-3-oxo-octanoyl-ACPNADP+ oxidoreductase, EC 1.1.1.100
   7-methyl-3-oxo-octanoyl-ACP + H+ + NADPH <=> 7-methyl-3-hydroxy-octanoyl-ACP + NADP+  (cytosol)
   Genes: Reyranella_soli_NBRC_108950__.RAST.CDS.385 or Reyranella_soli_NBRC_108950__.RAST.CDS.6359 or Reyranella_soli_NBRC_108950__.RAST.CDS.5874 or Reyranella_soli_NBRC_108950__.RAST.CDS.1059 or Reyranella_soli_NBRC_108950__.RAST.CDS.5703 or Reyranella_soli_NBRC_108950__.RAST.CDS.5490 or Reyranella_soli_NBRC_108950__.RAST.CDS.5873 or Reyranella_soli_NBRC_108950__.RAST.CDS.1949 or Reyranella_soli_NBRC_108950__.RAST.CDS.6713 or Reyranella_soli_NBRC_108950__.RAST.CDS.8963 or Reyranella_soli_NBRC_108950__.RAST.CDS.1123 or Reyranella_soli_NBRC_108950__.RAST.CDS.9641 or Reyranella_soli_NBRC_108950__.RAST.CDS.4745 or Reyranella_soli_NBRC_108950__.RAST.CDS.8360 or Reyranella_soli_NBRC_108950__.RAST.CDS.2195 or Reyranella_soli_NBRC_108950__.RAST.CDS.7795 or Reyranella_soli_NBRC_108950__.RAST.CDS.1097 or Reyranella_soli_NBRC_108950__.RAST.CDS.3469 or Reyranella_soli_NBRC_108950__.RAST.CDS.5301 or Reyranella_soli_NBRC_108950__.RAST.CDS.1997 or Reyranella_soli_NBRC_108950__.RAST.CDS.5877 or Reyranella_soli_NBRC_108950__.RAST.CDS.8361 or Reyranella_soli_NBRC_108950__.RAST.CDS.7742 or Reyranella_soli_NBRC_108950__.RAST.CDS.1759 or Reyranella_soli_NBRC_108950__.RAST.CDS.2141 or Reyranella_soli_NBRC_108950__.RAST.CDS.7955 or Reyranella_soli_NBRC_108950__.RAST.CDS.455 or Reyranella_soli_NBRC_108950__.RAST.CDS.1656 or Reyranella_soli_NBRC_108950__.RAST.CDS.4736 or Reyranella_soli_NBRC_108950__.RAST.CDS.2591 or Reyranella_soli_NBRC_108950__.RAST.CDS.6655 or Reyranella_soli_NBRC_108950__.RAST.CDS.7965 or Reyranella_soli_NBRC_108950__.RAST.CDS.7624 or Reyranella_soli_NBRC_108950__.RAST.CDS.5203 or Reyranella_soli_NBRC_108950__.RAST.CDS.8562 or Reyranella_soli_NBRC_108950__.RAST.CDS.5591 or Reyranella_soli_NBRC_108950__.RAST.CDS.4197 or Reyranella_soli_NBRC_108950__.RAST.CDS.1767 or Reyranella_soli_NBRC_108950__.RAST.CDS.7333 or Reyranella_soli_NBRC_108950__.RAST.CDS.3681 or Reyranella_soli_NBRC_108950__.RAST.CDS.1300 or Reyranella_soli_NBRC_108950__.RAST.CDS.4260 or Reyranella_soli_NBRC_108950__.RAST.CDS.3690 or Reyranella_soli_NBRC_108950__.RAST.CDS.38 or Reyranella_soli_NBRC_108950__.RAST.CDS.5748 or Reyranella_soli_NBRC_108950__.RAST.CDS.7625 or Reyranella_soli_NBRC_108950__.RAST.CDS.6889 or Reyranella_soli_NBRC_108950__.RAST.CDS.1237 or Reyranella_soli_NBRC_108950__.RAST.CDS.1177 or Reyranella_soli_NBRC_108950__.RAST.CDS.4309 or Reyranella_soli_NBRC_108950__.RAST.CDS.3522 or Reyranella_soli_NBRC_108950__.RAST.CDS.2422 or Reyranella_soli_NBRC_108950__.RAST.CDS.7480 or Reyranella_soli_NBRC_108950__.RAST.CDS.4488 or Reyranella_soli_NBRC_108950__.RAST.CDS.1982 or Reyranella_soli_NBRC_108950__.RAST.CDS.217 or Reyranella_soli_NBRC_108950__.RAST.CDS.3665 or Reyranella_soli_NBRC_108950__.RAST.CDS.970 or Reyranella_soli_NBRC_108950__.RAST.CDS.26 or Reyranella_soli_NBRC_108950__.RAST.CDS.9237 or Reyranella_soli_NBRC_108950__.RAST.CDS.682 or Reyranella_soli_NBRC_108950__.RAST.CDS.9674 or Reyranella_soli_NBRC_108950__.RAST.CDS.4242 or Reyranella_soli_NBRC_108950__.RAST.CDS.256 or Reyranella_soli_NBRC_108950__.RAST.CDS.3468 or Reyranella_soli_NBRC_108950__.RAST.CDS.1057 or Reyranella_soli_NBRC_108950__.RAST.CDS.3930 or Reyranella_soli_NBRC_108950__.RAST.CDS.8293 or Reyranella_soli_NBRC_108950__.RAST.CDS.5488 or Reyranella_soli_NBRC_108950__.RAST.CDS.6787 or Reyranella_soli_NBRC_108950__.RAST.CDS.716 or Reyranella_soli_NBRC_108950__.RAST.CDS.7300 or Reyranella_soli_NBRC_108950__.RAST.CDS.8728
   MetaNetX MNXR27663

10. 7-methyl-3-hydroxy-octanoyl-ACP hydro-lyase, EC 4.2.1.59
   7-methyl-3-hydroxy-octanoyl-ACP => 7-methyl-trans-oct-2-enoyl-ACP + H2O  (cytosol)
   MetaNetX MNXR27664

11. 7mtoct2eACP[c][e]:nad[c]P+ oxidoreductase (A-specific), EC 1.3.1.10
   7-methyl-trans-oct-2-enoyl-ACP + H+ + NADPH => 7-methyl-octanoyl-ACP + NADP+  (cytosol)
   Genes: Reyranella_soli_NBRC_108950__.RAST.CDS.3675
   MetaNetX MNXR27665

12. 7-methyl-octanoyl-ACPmalonyl-[acyl-carrier-protein] C-acyltransferase (decarboxylating), EC 2.3.1.41
   7-methyl-octanoyl-ACP + H+ + Malonyl-[acyl-carrier protein] => 9-methyl-3-oxo-decanoyl-ACP + acyl carrier protein + CO2  (cytosol)
   Genes: Reyranella_soli_NBRC_108950__.RAST.CDS.4604 and Reyranella_soli_NBRC_108950__.RAST.CDS.968
   MetaNetX MNXR47563

13. 9-methyl-3-oxo-decanoyl-ACPNADP+ oxidoreductase, EC 1.1.1.100
   9-methyl-3-oxo-decanoyl-ACP + H+ + NADPH <=> 9-methyl-3-hydroxy-decanoyl-ACP + NADP+  (cytosol)
   Genes: Reyranella_soli_NBRC_108950__.RAST.CDS.5203 or Reyranella_soli_NBRC_108950__.RAST.CDS.7965 or Reyranella_soli_NBRC_108950__.RAST.CDS.7624 or Reyranella_soli_NBRC_108950__.RAST.CDS.8562 or Reyranella_soli_NBRC_108950__.RAST.CDS.4197 or Reyranella_soli_NBRC_108950__.RAST.CDS.5591 or Reyranella_soli_NBRC_108950__.RAST.CDS.1656 or Reyranella_soli_NBRC_108950__.RAST.CDS.7955 or Reyranella_soli_NBRC_108950__.RAST.CDS.455 or Reyranella_soli_NBRC_108950__.RAST.CDS.2141 or Reyranella_soli_NBRC_108950__.RAST.CDS.6655 or Reyranella_soli_NBRC_108950__.RAST.CDS.4736 or Reyranella_soli_NBRC_108950__.RAST.CDS.2591 or Reyranella_soli_NBRC_108950__.RAST.CDS.8360 or Reyranella_soli_NBRC_108950__.RAST.CDS.7795 or Reyranella_soli_NBRC_108950__.RAST.CDS.1097 or Reyranella_soli_NBRC_108950__.RAST.CDS.2195 or Reyranella_soli_NBRC_108950__.RAST.CDS.9641 or Reyranella_soli_NBRC_108950__.RAST.CDS.4745 or Reyranella_soli_NBRC_108950__.RAST.CDS.7742 or Reyranella_soli_NBRC_108950__.RAST.CDS.8361 or Reyranella_soli_NBRC_108950__.RAST.CDS.1759 or Reyranella_soli_NBRC_108950__.RAST.CDS.5301 or Reyranella_soli_NBRC_108950__.RAST.CDS.3469 or Reyranella_soli_NBRC_108950__.RAST.CDS.1997 or Reyranella_soli_NBRC_108950__.RAST.CDS.5877 or Reyranella_soli_NBRC_108950__.RAST.CDS.5703 or Reyranella_soli_NBRC_108950__.RAST.CDS.5490 or Reyranella_soli_NBRC_108950__.RAST.CDS.385 or Reyranella_soli_NBRC_108950__.RAST.CDS.6359 or Reyranella_soli_NBRC_108950__.RAST.CDS.1059 or Reyranella_soli_NBRC_108950__.RAST.CDS.5874 or Reyranella_soli_NBRC_108950__.RAST.CDS.8963 or Reyranella_soli_NBRC_108950__.RAST.CDS.6713 or Reyranella_soli_NBRC_108950__.RAST.CDS.1123 or Reyranella_soli_NBRC_108950__.RAST.CDS.5873 or Reyranella_soli_NBRC_108950__.RAST.CDS.1949 or Reyranella_soli_NBRC_108950__.RAST.CDS.1057 or Reyranella_soli_NBRC_108950__.RAST.CDS.3468 or Reyranella_soli_NBRC_108950__.RAST.CDS.9674 or Reyranella_soli_NBRC_108950__.RAST.CDS.256 or Reyranella_soli_NBRC_108950__.RAST.CDS.4242 or Reyranella_soli_NBRC_108950__.RAST.CDS.716 or Reyranella_soli_NBRC_108950__.RAST.CDS.7300 or Reyranella_soli_NBRC_108950__.RAST.CDS.8728 or Reyranella_soli_NBRC_108950__.RAST.CDS.8293 or Reyranella_soli_NBRC_108950__.RAST.CDS.3930 or Reyranella_soli_NBRC_108950__.RAST.CDS.5488 or Reyranella_soli_NBRC_108950__.RAST.CDS.6787 or Reyranella_soli_NBRC_108950__.RAST.CDS.3665 or Reyranella_soli_NBRC_108950__.RAST.CDS.970 or Reyranella_soli_NBRC_108950__.RAST.CDS.682 or Reyranella_soli_NBRC_108950__.RAST.CDS.9237 or Reyranella_soli_NBRC_108950__.RAST.CDS.26 or Reyranella_soli_NBRC_108950__.RAST.CDS.3522 or Reyranella_soli_NBRC_108950__.RAST.CDS.2422 or Reyranella_soli_NBRC_108950__.RAST.CDS.6889 or Reyranella_soli_NBRC_108950__.RAST.CDS.1237 or Reyranella_soli_NBRC_108950__.RAST.CDS.4309 or Reyranella_soli_NBRC_108950__.RAST.CDS.1177 or Reyranella_soli_NBRC_108950__.RAST.CDS.1982 or Reyranella_soli_NBRC_108950__.RAST.CDS.217 or Reyranella_soli_NBRC_108950__.RAST.CDS.4488 or Reyranella_soli_NBRC_108950__.RAST.CDS.7480 or Reyranella_soli_NBRC_108950__.RAST.CDS.1767 or Reyranella_soli_NBRC_108950__.RAST.CDS.3681 or Reyranella_soli_NBRC_108950__.RAST.CDS.7333 or Reyranella_soli_NBRC_108950__.RAST.CDS.5748 or Reyranella_soli_NBRC_108950__.RAST.CDS.7625 or Reyranella_soli_NBRC_108950__.RAST.CDS.1300 or Reyranella_soli_NBRC_108950__.RAST.CDS.38 or Reyranella_soli_NBRC_108950__.RAST.CDS.3690 or Reyranella_soli_NBRC_108950__.RAST.CDS.4260
   MetaNetX MNXR27667

14. 9-methyl-3-hydroxy-decanoyl-ACP hydro-lyase, EC 4.2.1.59
   9-methyl-3-hydroxy-decanoyl-ACP => 9-methyl-trans-dec-2-enoyl-ACP + H2O  (cytosol)
   MetaNetX MNXR27668

15. 9mtdec2eACP[c][e]:nad[c]P+ oxidoreductase (A-specific, EC 1.3.1.10
   9-methyl-trans-dec-2-enoyl-ACP + H+ + NADPH => 9-methyl-decanoyl-ACP + NADP+  (cytosol)
   Genes: Reyranella_soli_NBRC_108950__.RAST.CDS.3675
   MetaNetX MNXR27669

16. 9-methyl-decanoyl-ACPmalonyl-[acyl-carrier-protein] C-acyltransferase (decarboxylating), EC 2.3.1.41
   9-methyl-decanoyl-ACP + H+ + Malonyl-[acyl-carrier protein] => 11-methyl-3-oxo-dodecanoyl-ACP + acyl carrier protein + CO2  (cytosol)
   Genes: Reyranella_soli_NBRC_108950__.RAST.CDS.968 and Reyranella_soli_NBRC_108950__.RAST.CDS.4604
   MetaNetX MNXR47564

17. 11-methyl-3-oxo-dodecanoyl-ACPNADP+ oxidoreductase, EC 1.1.1.100
   11-methyl-3-oxo-dodecanoyl-ACP + H+ + NADPH <=> 11-methyl-3-hydroxy-dodecanoyl-ACP + NADP+  (cytosol)
   Genes: Reyranella_soli_NBRC_108950__.RAST.CDS.5873 or Reyranella_soli_NBRC_108950__.RAST.CDS.1949 or Reyranella_soli_NBRC_108950__.RAST.CDS.6713 or Reyranella_soli_NBRC_108950__.RAST.CDS.8963 or Reyranella_soli_NBRC_108950__.RAST.CDS.1123 or Reyranella_soli_NBRC_108950__.RAST.CDS.6359 or Reyranella_soli_NBRC_108950__.RAST.CDS.385 or Reyranella_soli_NBRC_108950__.RAST.CDS.5874 or Reyranella_soli_NBRC_108950__.RAST.CDS.1059 or Reyranella_soli_NBRC_108950__.RAST.CDS.5703 or Reyranella_soli_NBRC_108950__.RAST.CDS.5490 or Reyranella_soli_NBRC_108950__.RAST.CDS.5301 or Reyranella_soli_NBRC_108950__.RAST.CDS.3469 or Reyranella_soli_NBRC_108950__.RAST.CDS.5877 or Reyranella_soli_NBRC_108950__.RAST.CDS.1997 or Reyranella_soli_NBRC_108950__.RAST.CDS.8361 or Reyranella_soli_NBRC_108950__.RAST.CDS.7742 or Reyranella_soli_NBRC_108950__.RAST.CDS.1759 or Reyranella_soli_NBRC_108950__.RAST.CDS.9641 or Reyranella_soli_NBRC_108950__.RAST.CDS.4745 or Reyranella_soli_NBRC_108950__.RAST.CDS.8360 or Reyranella_soli_NBRC_108950__.RAST.CDS.2195 or Reyranella_soli_NBRC_108950__.RAST.CDS.7795 or Reyranella_soli_NBRC_108950__.RAST.CDS.1097 or Reyranella_soli_NBRC_108950__.RAST.CDS.4736 or Reyranella_soli_NBRC_108950__.RAST.CDS.2591 or Reyranella_soli_NBRC_108950__.RAST.CDS.6655 or Reyranella_soli_NBRC_108950__.RAST.CDS.2141 or Reyranella_soli_NBRC_108950__.RAST.CDS.7955 or Reyranella_soli_NBRC_108950__.RAST.CDS.455 or Reyranella_soli_NBRC_108950__.RAST.CDS.1656 or Reyranella_soli_NBRC_108950__.RAST.CDS.8562 or Reyranella_soli_NBRC_108950__.RAST.CDS.5591 or Reyranella_soli_NBRC_108950__.RAST.CDS.4197 or Reyranella_soli_NBRC_108950__.RAST.CDS.7965 or Reyranella_soli_NBRC_108950__.RAST.CDS.7624 or Reyranella_soli_NBRC_108950__.RAST.CDS.5203 or Reyranella_soli_NBRC_108950__.RAST.CDS.1300 or Reyranella_soli_NBRC_108950__.RAST.CDS.4260 or Reyranella_soli_NBRC_108950__.RAST.CDS.3690 or Reyranella_soli_NBRC_108950__.RAST.CDS.38 or Reyranella_soli_NBRC_108950__.RAST.CDS.5748 or Reyranella_soli_NBRC_108950__.RAST.CDS.7625 or Reyranella_soli_NBRC_108950__.RAST.CDS.1767 or Reyranella_soli_NBRC_108950__.RAST.CDS.7333 or Reyranella_soli_NBRC_108950__.RAST.CDS.3681 or Reyranella_soli_NBRC_108950__.RAST.CDS.7480 or Reyranella_soli_NBRC_108950__.RAST.CDS.4488 or Reyranella_soli_NBRC_108950__.RAST.CDS.1982 or Reyranella_soli_NBRC_108950__.RAST.CDS.217 or Reyranella_soli_NBRC_108950__.RAST.CDS.6889 or Reyranella_soli_NBRC_108950__.RAST.CDS.1237 or Reyranella_soli_NBRC_108950__.RAST.CDS.1177 or Reyranella_soli_NBRC_108950__.RAST.CDS.4309 or Reyranella_soli_NBRC_108950__.RAST.CDS.2422 or Reyranella_soli_NBRC_108950__.RAST.CDS.3522 or Reyranella_soli_NBRC_108950__.RAST.CDS.26 or Reyranella_soli_NBRC_108950__.RAST.CDS.9237 or Reyranella_soli_NBRC_108950__.RAST.CDS.682 or Reyranella_soli_NBRC_108950__.RAST.CDS.3665 or Reyranella_soli_NBRC_108950__.RAST.CDS.970 or Reyranella_soli_NBRC_108950__.RAST.CDS.3930 or Reyranella_soli_NBRC_108950__.RAST.CDS.8293 or Reyranella_soli_NBRC_108950__.RAST.CDS.5488 or Reyranella_soli_NBRC_108950__.RAST.CDS.6787 or Reyranella_soli_NBRC_108950__.RAST.CDS.716 or Reyranella_soli_NBRC_108950__.RAST.CDS.7300 or Reyranella_soli_NBRC_108950__.RAST.CDS.8728 or Reyranella_soli_NBRC_108950__.RAST.CDS.9674 or Reyranella_soli_NBRC_108950__.RAST.CDS.256 or Reyranella_soli_NBRC_108950__.RAST.CDS.4242 or Reyranella_soli_NBRC_108950__.RAST.CDS.3468 or Reyranella_soli_NBRC_108950__.RAST.CDS.1057
   MetaNetX MNXR27671

18. 11-methyl-3-hydroxy-dodecanoyl-ACP hydro-lyase, EC 4.2.1.59
   11-methyl-3-hydroxy-dodecanoyl-ACP => 11-methyl-trans-dodec-2-enoyl-ACP + H2O  (cytosol)
   MetaNetX MNXR27672

19. 11mtddec2eACP[c][e]:nad[c]P+ oxidoreductase (A-specific), EC 1.3.1.10
   11-methyl-trans-dodec-2-enoyl-ACP + H+ + NADPH => 11-methyl-dodecanoyl-ACP + NADP+  (cytosol)
   Genes: Reyranella_soli_NBRC_108950__.RAST.CDS.3675
   MetaNetX MNXR27673

20. 11-methyl-dodecanoyl-ACPmalonyl-[acyl-carrier-protein] C-acyltransferase (decarboxylating), EC 2.3.1.41
   11-methyl-dodecanoyl-ACP + H+ + Malonyl-[acyl-carrier protein] => 13-methyl-3-oxo-tetra-decanoyl-ACP + acyl carrier protein + CO2  (cytosol)
   Genes: Reyranella_soli_NBRC_108950__.RAST.CDS.4604 and Reyranella_soli_NBRC_108950__.RAST.CDS.968
   MetaNetX MNXR47565

21. 13-methyl-3-oxo-tetra-decanoyl-ACPNADP+ oxidoreductase, EC 1.1.1.100
   13-methyl-3-oxo-tetra-decanoyl-ACP + H+ + NADPH <=> 13-methyl-3-hydroxy-tetra-decanoyl-ACP + NADP+  (cytosol)
   Genes: Reyranella_soli_NBRC_108950__.RAST.CDS.1949 or Reyranella_soli_NBRC_108950__.RAST.CDS.5873 or Reyranella_soli_NBRC_108950__.RAST.CDS.1123 or Reyranella_soli_NBRC_108950__.RAST.CDS.8963 or Reyranella_soli_NBRC_108950__.RAST.CDS.6713 or Reyranella_soli_NBRC_108950__.RAST.CDS.5874 or Reyranella_soli_NBRC_108950__.RAST.CDS.1059 or Reyranella_soli_NBRC_108950__.RAST.CDS.6359 or Reyranella_soli_NBRC_108950__.RAST.CDS.385 or Reyranella_soli_NBRC_108950__.RAST.CDS.5490 or Reyranella_soli_NBRC_108950__.RAST.CDS.5703 or Reyranella_soli_NBRC_108950__.RAST.CDS.1997 or Reyranella_soli_NBRC_108950__.RAST.CDS.5877 or Reyranella_soli_NBRC_108950__.RAST.CDS.5301 or Reyranella_soli_NBRC_108950__.RAST.CDS.3469 or Reyranella_soli_NBRC_108950__.RAST.CDS.1759 or Reyranella_soli_NBRC_108950__.RAST.CDS.8361 or Reyranella_soli_NBRC_108950__.RAST.CDS.7742 or Reyranella_soli_NBRC_108950__.RAST.CDS.4745 or Reyranella_soli_NBRC_108950__.RAST.CDS.9641 or Reyranella_soli_NBRC_108950__.RAST.CDS.2195 or Reyranella_soli_NBRC_108950__.RAST.CDS.7795 or Reyranella_soli_NBRC_108950__.RAST.CDS.1097 or Reyranella_soli_NBRC_108950__.RAST.CDS.8360 or Reyranella_soli_NBRC_108950__.RAST.CDS.2591 or Reyranella_soli_NBRC_108950__.RAST.CDS.4736 or Reyranella_soli_NBRC_108950__.RAST.CDS.6655 or Reyranella_soli_NBRC_108950__.RAST.CDS.2141 or Reyranella_soli_NBRC_108950__.RAST.CDS.7955 or Reyranella_soli_NBRC_108950__.RAST.CDS.455 or Reyranella_soli_NBRC_108950__.RAST.CDS.1656 or Reyranella_soli_NBRC_108950__.RAST.CDS.5591 or Reyranella_soli_NBRC_108950__.RAST.CDS.4197 or Reyranella_soli_NBRC_108950__.RAST.CDS.8562 or Reyranella_soli_NBRC_108950__.RAST.CDS.7624 or Reyranella_soli_NBRC_108950__.RAST.CDS.7965 or Reyranella_soli_NBRC_108950__.RAST.CDS.5203 or Reyranella_soli_NBRC_108950__.RAST.CDS.3690 or Reyranella_soli_NBRC_108950__.RAST.CDS.4260 or Reyranella_soli_NBRC_108950__.RAST.CDS.38 or Reyranella_soli_NBRC_108950__.RAST.CDS.1300 or Reyranella_soli_NBRC_108950__.RAST.CDS.7625 or Reyranella_soli_NBRC_108950__.RAST.CDS.5748 or Reyranella_soli_NBRC_108950__.RAST.CDS.7333 or Reyranella_soli_NBRC_108950__.RAST.CDS.3681 or Reyranella_soli_NBRC_108950__.RAST.CDS.1767 or Reyranella_soli_NBRC_108950__.RAST.CDS.7480 or Reyranella_soli_NBRC_108950__.RAST.CDS.4488 or Reyranella_soli_NBRC_108950__.RAST.CDS.1982 or Reyranella_soli_NBRC_108950__.RAST.CDS.217 or Reyranella_soli_NBRC_108950__.RAST.CDS.1177 or Reyranella_soli_NBRC_108950__.RAST.CDS.4309 or Reyranella_soli_NBRC_108950__.RAST.CDS.6889 or Reyranella_soli_NBRC_108950__.RAST.CDS.1237 or Reyranella_soli_NBRC_108950__.RAST.CDS.2422 or Reyranella_soli_NBRC_108950__.RAST.CDS.3522 or Reyranella_soli_NBRC_108950__.RAST.CDS.26 or Reyranella_soli_NBRC_108950__.RAST.CDS.9237 or Reyranella_soli_NBRC_108950__.RAST.CDS.682 or Reyranella_soli_NBRC_108950__.RAST.CDS.970 or Reyranella_soli_NBRC_108950__.RAST.CDS.3665 or Reyranella_soli_NBRC_108950__.RAST.CDS.6787 or Reyranella_soli_NBRC_108950__.RAST.CDS.5488 or Reyranella_soli_NBRC_108950__.RAST.CDS.3930 or Reyranella_soli_NBRC_108950__.RAST.CDS.8293 or Reyranella_soli_NBRC_108950__.RAST.CDS.8728 or Reyranella_soli_NBRC_108950__.RAST.CDS.716 or Reyranella_soli_NBRC_108950__.RAST.CDS.7300 or Reyranella_soli_NBRC_108950__.RAST.CDS.256 or Reyranella_soli_NBRC_108950__.RAST.CDS.4242 or Reyranella_soli_NBRC_108950__.RAST.CDS.9674 or Reyranella_soli_NBRC_108950__.RAST.CDS.3468 or Reyranella_soli_NBRC_108950__.RAST.CDS.1057
   MetaNetX MNXR27675

22. 13-methyl-3-hydroxy-tetra-decanoyl-ACP hydro-lyase, EC 4.2.1.59
   13-methyl-3-hydroxy-tetra-decanoyl-ACP => 13-methyl-trans-tetra-dec-2-enoyl-ACP + H2O  (cytosol)
   MetaNetX MNXR27676

23. 13mtmrs2eACP[c][e]:nad[c]P+ oxidoreductase (A-specific), EC 1.3.1.10
   13-methyl-trans-tetra-dec-2-enoyl-ACP + H+ + NADPH => 13-methyl-tetra-decanoyl-ACP + NADP+  (cytosol)
   Genes: Reyranella_soli_NBRC_108950__.RAST.CDS.3675
   MetaNetX MNXR27677

24. 13-methyl-tetra-decanoyl-ACPmalonyl-[acyl-carrier-protein] C-acyltransferase (decarboxylating), EC 2.3.1.41
   13-methyl-tetra-decanoyl-ACP + H+ + Malonyl-[acyl-carrier protein] => 15-methyl-3-oxo-hexa-decanoyl-ACP + acyl carrier protein + CO2  (cytosol)
   Genes: Reyranella_soli_NBRC_108950__.RAST.CDS.4604 and Reyranella_soli_NBRC_108950__.RAST.CDS.968
   MetaNetX MNXR47566

25. 15-methyl-3-oxo-hexa-decanoyl-ACPNADP+ oxidoreductase, EC 1.1.1.100
   15-methyl-3-oxo-hexa-decanoyl-ACP + H+ + NADPH <=> 15-methyl-3-hydroxy-hexa-decanoyl-ACP + NADP+  (cytosol)
   Genes: Reyranella_soli_NBRC_108950__.RAST.CDS.8728 or Reyranella_soli_NBRC_108950__.RAST.CDS.716 or Reyranella_soli_NBRC_108950__.RAST.CDS.7300 or Reyranella_soli_NBRC_108950__.RAST.CDS.6787 or Reyranella_soli_NBRC_108950__.RAST.CDS.5488 or Reyranella_soli_NBRC_108950__.RAST.CDS.8293 or Reyranella_soli_NBRC_108950__.RAST.CDS.3930 or Reyranella_soli_NBRC_108950__.RAST.CDS.1057 or Reyranella_soli_NBRC_108950__.RAST.CDS.3468 or Reyranella_soli_NBRC_108950__.RAST.CDS.4242 or Reyranella_soli_NBRC_108950__.RAST.CDS.256 or Reyranella_soli_NBRC_108950__.RAST.CDS.9674 or Reyranella_soli_NBRC_108950__.RAST.CDS.682 or Reyranella_soli_NBRC_108950__.RAST.CDS.9237 or Reyranella_soli_NBRC_108950__.RAST.CDS.26 or Reyranella_soli_NBRC_108950__.RAST.CDS.970 or Reyranella_soli_NBRC_108950__.RAST.CDS.3665 or Reyranella_soli_NBRC_108950__.RAST.CDS.1982 or Reyranella_soli_NBRC_108950__.RAST.CDS.217 or Reyranella_soli_NBRC_108950__.RAST.CDS.4488 or Reyranella_soli_NBRC_108950__.RAST.CDS.7480 or Reyranella_soli_NBRC_108950__.RAST.CDS.3522 or Reyranella_soli_NBRC_108950__.RAST.CDS.2422 or Reyranella_soli_NBRC_108950__.RAST.CDS.4309 or Reyranella_soli_NBRC_108950__.RAST.CDS.1177 or Reyranella_soli_NBRC_108950__.RAST.CDS.6889 or Reyranella_soli_NBRC_108950__.RAST.CDS.1237 or Reyranella_soli_NBRC_108950__.RAST.CDS.7625 or Reyranella_soli_NBRC_108950__.RAST.CDS.5748 or Reyranella_soli_NBRC_108950__.RAST.CDS.38 or Reyranella_soli_NBRC_108950__.RAST.CDS.3690 or Reyranella_soli_NBRC_108950__.RAST.CDS.4260 or Reyranella_soli_NBRC_108950__.RAST.CDS.1300 or Reyranella_soli_NBRC_108950__.RAST.CDS.3681 or Reyranella_soli_NBRC_108950__.RAST.CDS.7333 or Reyranella_soli_NBRC_108950__.RAST.CDS.1767 or Reyranella_soli_NBRC_108950__.RAST.CDS.4197 or Reyranella_soli_NBRC_108950__.RAST.CDS.5591 or Reyranella_soli_NBRC_108950__.RAST.CDS.8562 or Reyranella_soli_NBRC_108950__.RAST.CDS.5203 or Reyranella_soli_NBRC_108950__.RAST.CDS.7624 or Reyranella_soli_NBRC_108950__.RAST.CDS.7965 or Reyranella_soli_NBRC_108950__.RAST.CDS.6655 or Reyranella_soli_NBRC_108950__.RAST.CDS.2591 or Reyranella_soli_NBRC_108950__.RAST.CDS.4736 or Reyranella_soli_NBRC_108950__.RAST.CDS.1656 or Reyranella_soli_NBRC_108950__.RAST.CDS.7955 or Reyranella_soli_NBRC_108950__.RAST.CDS.455 or Reyranella_soli_NBRC_108950__.RAST.CDS.2141 or Reyranella_soli_NBRC_108950__.RAST.CDS.1759 or Reyranella_soli_NBRC_108950__.RAST.CDS.7742 or Reyranella_soli_NBRC_108950__.RAST.CDS.8361 or Reyranella_soli_NBRC_108950__.RAST.CDS.1997 or Reyranella_soli_NBRC_108950__.RAST.CDS.5877 or Reyranella_soli_NBRC_108950__.RAST.CDS.3469 or Reyranella_soli_NBRC_108950__.RAST.CDS.5301 or Reyranella_soli_NBRC_108950__.RAST.CDS.1097 or Reyranella_soli_NBRC_108950__.RAST.CDS.7795 or Reyranella_soli_NBRC_108950__.RAST.CDS.2195 or Reyranella_soli_NBRC_108950__.RAST.CDS.8360 or Reyranella_soli_NBRC_108950__.RAST.CDS.4745 or Reyranella_soli_NBRC_108950__.RAST.CDS.9641 or Reyranella_soli_NBRC_108950__.RAST.CDS.1123 or Reyranella_soli_NBRC_108950__.RAST.CDS.6713 or Reyranella_soli_NBRC_108950__.RAST.CDS.8963 or Reyranella_soli_NBRC_108950__.RAST.CDS.1949 or Reyranella_soli_NBRC_108950__.RAST.CDS.5873 or Reyranella_soli_NBRC_108950__.RAST.CDS.5490 or Reyranella_soli_NBRC_108950__.RAST.CDS.5703 or Reyranella_soli_NBRC_108950__.RAST.CDS.1059 or Reyranella_soli_NBRC_108950__.RAST.CDS.5874 or Reyranella_soli_NBRC_108950__.RAST.CDS.6359 or Reyranella_soli_NBRC_108950__.RAST.CDS.385
   MetaNetX MNXR27679

26. 15-methyl-3-hydroxy-hexa-decanoyl-ACP hydro-lyase, EC 4.2.1.59
   15-methyl-3-hydroxy-hexa-decanoyl-ACP => 15-methyl-trans-hexa-dec-2-enoyl-ACP + H2O  (cytosol)
   MetaNetX MNXR27680

27. 15mtpalm2eACP[c][e]:nad[c]P+ oxidoreductase (A-specific), EC 1.3.1.10
   15-methyl-trans-hexa-dec-2-enoyl-ACP + H+ + NADPH => 15-methyl-hexa-decanoyl-ACP + NADP+  (cytosol)
   Genes: Reyranella_soli_NBRC_108950__.RAST.CDS.3675
   MetaNetX MNXR27681

28. 15-methyl-trans-hexa-dec-2-enoyl-ACPNAD+ oxidoreductase (A-specific), EC 1.3.1.9
   15-methyl-trans-hexa-dec-2-enoyl-ACP + H+ + NADH => 15-methyl-hexa-decanoyl-ACP + NAD+  (cytosol)
   Genes: Reyranella_soli_NBRC_108950__.RAST.CDS.535 or Reyranella_soli_NBRC_108950__.RAST.CDS.3528 or Reyranella_soli_NBRC_108950__.RAST.CDS.5094
   MetaNetX MNXR27718

29. 13-methyl-trans-tetra-dec-2-enoyl-ACPNAD+ oxidoreductase (A-specific), EC 1.3.1.9
   13-methyl-trans-tetra-dec-2-enoyl-ACP + H+ + NADH => 13-methyl-tetra-decanoyl-ACP + NAD+  (cytosol)
   Genes: Reyranella_soli_NBRC_108950__.RAST.CDS.5094 or Reyranella_soli_NBRC_108950__.RAST.CDS.3528 or Reyranella_soli_NBRC_108950__.RAST.CDS.535
   MetaNetX MNXR27717

30. 11-methyl-trans-dodec-2-enoyl-ACPNAD+ oxidoreductase (A-specific), EC 1.3.1.9
   11-methyl-trans-dodec-2-enoyl-ACP + H+ + NADH => 11-methyl-dodecanoyl-ACP + NAD+  (cytosol)
   Genes: Reyranella_soli_NBRC_108950__.RAST.CDS.535 or Reyranella_soli_NBRC_108950__.RAST.CDS.5094 or Reyranella_soli_NBRC_108950__.RAST.CDS.3528
   MetaNetX MNXR27716

31. 9-methyl-trans-dec-2-enoyl-ACPNAD+ oxidoreductase (A-specific), EC 1.3.1.9
   9-methyl-trans-dec-2-enoyl-ACP + H+ + NADH => 9-methyl-decanoyl-ACP + NAD+  (cytosol)
   Genes: Reyranella_soli_NBRC_108950__.RAST.CDS.535 or Reyranella_soli_NBRC_108950__.RAST.CDS.5094 or Reyranella_soli_NBRC_108950__.RAST.CDS.3528
   MetaNetX MNXR27715

32. 7-methyl-trans-oct-2-enoyl-ACPNAD+ oxidoreductase (A-specific), EC 1.3.1.9
   7-methyl-trans-oct-2-enoyl-ACP + H+ + NADH => 7-methyl-octanoyl-ACP + NAD+  (cytosol)
   Genes: Reyranella_soli_NBRC_108950__.RAST.CDS.5094 or Reyranella_soli_NBRC_108950__.RAST.CDS.3528 or Reyranella_soli_NBRC_108950__.RAST.CDS.535
   MetaNetX MNXR27714

33. 5-methyl-trans-hex-2-enoyl-ACPNAD+ oxidoreductase (A-specific), EC 1.3.1.9
   5-methyl-trans-hex-2-enoyl-ACP + H+ + NADH => 5-methyl-hexanoyl-ACP + NAD+  (cytosol)
   Genes: Reyranella_soli_NBRC_108950__.RAST.CDS.5094 or Reyranella_soli_NBRC_108950__.RAST.CDS.3528 or Reyranella_soli_NBRC_108950__.RAST.CDS.535
   MetaNetX MNXR27713

34. 4-methyl-3-oxo-hexanoyl-ACPmalonyl-[acyl-carrier-protein] C-acyltransferase (decarboxylating), EC 2.3.1.41
   2-methylbutanoyl-ACP,2-methylbutyryl-ACP + H+ + Malonyl-[acyl-carrier protein] => 4-methyl-3-oxo-hexanoyl-ACP + acyl carrier protein + CO2  (cytosol)
   Genes: Reyranella_soli_NBRC_108950__.RAST.CDS.968 and Reyranella_soli_NBRC_108950__.RAST.CDS.4604
   MetaNetX MNXR47554